One subsystem of AGORA2 Microbacterium gubbeenense DSM 15944, a genome-scale metabolic model of Microbacterium gubbeenense DSM 15944, version 2.01: 22 reactions and 27 genes.
Reactions are grouped by the subsystem they have in other AGORA2 strains.

1. ATP synthase (four protons for one ATP), EC 3.6.3.14
   ADP [cytoplasm] + 4 proton [extracellular] + hydrogenphosphate [cytoplasm] -> ATP [cytoplasm] + Water [cytoplasm] + 3 proton [cytoplasm]
   Genes: g.207197.CDS.1478 and g.207197.CDS.1340 and g.207197.CDS.1532 and g.207197.CDS.1204 and g.207197.CDS.1632 and g.207197.CDS.1902 and g.207197.CDS.1842 and g.207197.CDS.1823 and unknown gene

2. cytochrome-c oxidase (2 protons), EC 1.9.3.1
   2 Ferrocytochrome C + 2 proton + 0.5 O2 -> 2 Ferricytochrome c + Water  (cytoplasm)
   Genes: g.207197.CDS.90 or g.207197.CDS.99 or g.207197.CDS.452

3. cytochrome-c oxidase (H+/e- = 2), EC 1.9.3.1
   2 Ferrocytochrome C [cytoplasm] + 6 proton [cytoplasm] + 0.5 O2 [cytoplasm] -> 2 Ferricytochrome c [cytoplasm] + Water [cytoplasm] + 4 proton [extracellular]
   Genes: g.207197.CDS.452 and unknown gene and g.207197.CDS.99 and g.207197.CDS.90

4. cytochrome oxidase bd (ubiquinol-8: 2 protons), EC 1.10.3.14
   2 proton [cytoplasm] + 0.5 O2 [cytoplasm] + Ubiquinol-8 [cytoplasm] -> Water [cytoplasm] + 2 proton [extracellular] + Ubiquinone-8 [cytoplasm]
   Genes: (g.207197.CDS.1927 and g.207197.CDS.1131) or (unknown gene and g.207197.CDS.1082 and unknown genes and g.207197.CDS.422 and g.207197.CDS.343 and unknown genes and g.207197.CDS.18 and unknown genes

5. FMNH2-dependent monooxygenase, EC 1.14.14.5
   Reduced FMN + Isethionic acid + O2 -> FMN + glycolaldehyde + Water + proton + Sulfite  (cytoplasm)
   Genes: g.207197.CDS.1938

6. FMNH2-dependent monooxygenase (methanesulfonate), EC 1.14.14.34, 1.14.14.5, 1.14.14.
   Reduced FMN + methanesulfonate + O2 -> formaldehyde + FMN + Water + proton + Sulfite  (cytoplasm)
   Genes: g.207197.CDS.1938

7. FMNH2-dependent monooxygenase (ethanesulfonate)
   ethanesulfonate + Reduced FMN + O2 -> Acetaldehyde + FMN + Water + proton + Sulfite  (cytoplasm)
   Genes: g.207197.CDS.1938

8. FMNH2-dependent monooxygenase (butanesulfonate), EC 1.14.14.5
   butanesulfonate + Reduced FMN + O2 -> Butanal + FMN + Water + proton + Sulfite  (cytoplasm)
   Genes: g.207197.CDS.1938

9. FMN-dependent monooxygenase (hexanesulfonate)
   Reduced FMN + hexanesulfonate + O2 -> FMN + Water + proton + hexanal + Sulfite  (cytoplasm)
   Genes: g.207197.CDS.1938

10. FMNH2-dependent monooxygenase (sulfoacetate)
   Reduced FMN + O2 + sulfoacetate -> FMN + glyoxylate + Water + proton + Sulfite  (cytoplasm)
   Genes: g.207197.CDS.1938

11. Fe2 NAD oxidoreductase
   2 Fe2+ + proton + Nicotinamide adenine dinucleotide <-> 2 Fe3+ + Nicotinamide adenine dinucleotide - reduced  (cytoplasm)
   Genes: g.207197.CDS.2797

12. flavin reductase (NAD), EC 1.5.1.36, 1.5.1.41
   proton + Nicotinamide adenine dinucleotide - reduced + Riboflavin -> Nicotinamide adenine dinucleotide + Reduced riboflavin  (cytoplasm)
   Genes: g.207197.CDS.1629

13. ferredoxin oxidoreductase, EC 1.18.1.2
   Reduced ferredoxin + Nicotinamide adenine dinucleotide phosphate <-> Oxidized ferredoxin + proton + Nicotinamide adenine dinucleotide phosphate - reduced  (cytoplasm)
   Genes: g.207197.CDS.530

14. hydrogenase (ubiquinone-8: 2 protons), EC 1.12.99.6
   Hydrogen [cytoplasm] + 2 proton [cytoplasm] + Ubiquinone-8 [cytoplasm] -> 2 proton [extracellular] + Ubiquinol-8 [cytoplasm]
   Genes: g.207197.CDS.1131 and unknown gene and g.207197.CDS.2210 and unknown genes

15. NADH dehydrogenase (ubiquinone-8 ), EC 1.6.5.3
   proton + Nicotinamide adenine dinucleotide - reduced + Ubiquinone-8 -> Nicotinamide adenine dinucleotide + Ubiquinol-8  (cytoplasm)
   Genes: g.207197.CDS.1899

16. NADH dehydrogenase (demethylmenaquinone-8 & 0 protons), EC 1.6.5.3
   2-Demethylmenaquinone 8 + proton + Nicotinamide adenine dinucleotide - reduced -> 2-Demethylmenaquinol 8 + Nicotinamide adenine dinucleotide  (cytoplasm)
   Genes: g.207197.CDS.1899

17. Nitrate reductase (Ubiquinol-8), EC 1.7.99.4
   2 proton [cytoplasm] + Nitrate [cytoplasm] + Ubiquinol-8 [cytoplasm] -> Water [cytoplasm] + 2 proton [extracellular] + Nitrite [cytoplasm] + Ubiquinone-8 [cytoplasm]
   Genes: g.207197.CDS.1241

18. nitrite Reductase (NADH), EC 1.7.1.15
   5 proton + 3 Nicotinamide adenine dinucleotide - reduced + Nitrite -> 2 Water + 3 Nicotinamide adenine dinucleotide + Ammonium  (cytoplasm)
   Genes: g.207197.CDS.1241 and g.207197.CDS.1428 and (g.207197.CDS.1827 or g.207197.CDS.1155)

19. Nitrite reductase (NADP), EC 1.7.1.4
   5 proton + 3 Nicotinamide adenine dinucleotide phosphate - reduced + Nitrite -> 2 Water + 3 Nicotinamide adenine dinucleotide phosphate + Ammonium  (cytoplasm)
   Genes: g.207197.CDS.1155 or g.207197.CDS.1827 or g.207197.CDS.1428

20. cytochrome oxidase bd (menaquinol-8: 2 protons), EC 1.10.3.12
   2 proton [cytoplasm] + Menaquinol 8 [cytoplasm] + 0.5 O2 [cytoplasm] -> Water [cytoplasm] + 2 proton [extracellular] + Menaquinone 8 [cytoplasm]
   Genes: g.207197.CDS.343 or g.207197.CDS.1131 or g.207197.CDS.422 or g.207197.CDS.1927 or g.207197.CDS.1082

21. NADH dehydrogenase (menaquinone-8 & 0 protons), EC 1.6.5.3
   proton + Menaquinone 8 + Nicotinamide adenine dinucleotide - reduced -> Menaquinol 8 + Nicotinamide adenine dinucleotide  (cytoplasm)
   Genes: g.207197.CDS.1899

22. Nitrate reductase (Menaquinol-8), EC 1.7.99.4
   2 proton [cytoplasm] + Menaquinol 8 [cytoplasm] + Nitrate [cytoplasm] -> Water [cytoplasm] + 2 proton [extracellular] + Menaquinone 8 [cytoplasm] + Nitrite [cytoplasm]
   Genes: g.207197.CDS.1155 or g.207197.CDS.1827 or g.207197.CDS.1241

Subsystem: Respiration